One subsystem of EMBL GEMs Nonomuraea jiangxiensis CGMCC 4 6533, a genome-scale metabolic model of Nonomuraea jiangxiensis CGMCC 4 6533: 3 reactions and 6 genes.
The model file names no subsystems; reactions are grouped by the subsystem or pathway that their identifiers have in BiGG, VMH, KEGG or MetaCyc, so a group may be only a fragment of its pathway.

reaction | equation | compartment | EC | gene rule | PMID
HPA permease | H+ [periplasm] + 3 Hydroxyphenylacetic acid [periplasm] -> H+ [cytosol] + 3 Hydroxyphenylacetic acid [cytosol] | several | - | WP_090930114.1 or WP_090940888.1 | -
HPA monooxygenase | H+ + NADH + O2 + 3 Hydroxyphenylacetic acid -> H2O + NAD+ + 3-4-Dihydroxyphenylacetate | cytosol | 1.14.14.9 | WP_090931047.1 and WP_090931050.1 | -
Phenylacetic acid transport via outer membrane porin | Phenylacetic acid [extracellular space] <-> Phenylacetic acid [periplasm] | several | - | WP_090944714.1 or WP_090946909.1 | -

Genes: WP_090930114.1, WP_090940888.1, WP_090931047.1, WP_090931050.1, WP_090944714.1, WP_090946909.1

Subsystem: Aromatic Acid Breakdown